Pectin degradation in Phocaeicola vulgatus ATCC 8482

Class: Glycan metabolism. Proteins placed by automatic annotation (unreviewed entries).

Sub-pathway: 2-dehydro-3-deoxy-D-gluconate from pectin
Step 1 of 5: pectinesterase (EC 3.1.1.11). Genes: BVU_1798 (A6L1B0), BVU_1815 (A6L1C7)
  [(1->4)-alpha-D-galacturonosyl methyl ester](n) + n H2O = [(1->4)-alpha-D-galacturonosyl](n) + n methanol + n H(+) [RHEA:22380]
Step 4 of 5: 5-dehydro-4-deoxy-D-glucuronate isomerase (EC 5.3.1.17). Genes: kduI (BVU_1107, A6KZD4), kduI (BVU_1795, A6L1A7)
  5-dehydro-4-deoxy-D-glucuronate = 3-deoxy-D-glycero-2,5-hexodiulosonate [RHEA:23896]
